Organism: Ostreococcus lucimarinus
Source: MapMan bin assignment (Mercator4 X4, Ensembl Plants 39)

Preinitiation (15):
OSTLU_44312, OSTLU_37286, OSTLU_40132, OSTLU_39655, OSTLU_27761, OSTLU_30607, OSTLU_4487, Mcm3, OSTLU_17260, OSTLU_48809, OSTLU_51954, OSTLU_15230, OSTLU_17621, OSTLU_41836, OSTLU_37384

Initiation (8):
OSTLU_1571 OSTLU_16917 OSTLU_27905 OSTLU_30961 OSTLU_31386 OSTLU_39165 OSTLU_43894 Psf2

Elongation (19):
OSTLU_35082, OSTLU_39197, OSTLU_32676, OSTLU_150, OSTLU_17803, OSTLU_44713, OSTLU_26670, OSTLU_41357, OSTLU_297, OSTLU_48208, OSTLU_30204, OSTLU_32755, OSTLU_43992, OSTLU_32665, OSTLU_38748, OSTLU_41816, OSTLU_5039, rfc5, OSTLU_42820

Maturation (3):
OSTLU_16988, OSTLU_37931, OSTLU_42373

Telomere (4):
- OSTLU_15108 (hypothetical protein)
- OSTLU_92775 (hypothetical protein)
- OSTLU_26325 (predicted protein)
- OSTLU_31053 (hypothetical protein)

MapMan bin: Cell cycle > interphase > DNA replication
Identifier: 13.2.2
Parent bin: Cell cycle > interphase
Child terms with annotated genes: Cell cycle > interphase > DNA replication > preinitiation (15); Cell cycle > interphase > DNA replication > initiation (8); Cell cycle > interphase > DNA replication > elongation (19); Cell cycle > interphase > DNA replication > maturation (3); Cell cycle > interphase > DNA replication > telomere replication (4)
